Organism: Lotus japonicus
Source: MapMan bin assignment (PLAZA 5.0)

Genes assigned to this bin (3):
- Lj3g0020227
- Lj6g0015109
- Lj6g0025962

MapMan bin: RNA processing > organelle machinery > RNA modification > C-to-U RNA editing > PPR-type RNA editing factor activities > RNA editing factor (MEF18)
Identifier: 16.11.3.3.4.13
Parent bin: RNA processing > organelle machinery > RNA modification > C-to-U RNA editing > PPR-type RNA editing factor activities
